Tetrahydrofolate biosynthesis in Edaphobacillus lindanitolerans

Class: Cofactor biosynthesis. Proteins placed by automatic annotation (unreviewed entries).

Sub-pathway: 2-amino-4-hydroxy-6-hydroxymethyl-7,8-dihydropteridine diphosphate from 7,8-dihydroneopterin triphosphate
Step 3 of 4: dihydroneopterin aldolase (EC 4.1.2.25). Genes: SAMN05428946_2990 (A0A1U7PNU7)
  7,8-dihydroneopterin = 6-hydroxymethyl-7,8-dihydropterin + glycolaldehyde [RHEA:10540]
Step 4 of 4: 2-amino-4-hydroxy-6-hydroxymethyldihydropteridine diphosphokinase (EC 2.7.6.3). Genes: SAMN05428946_2989 (A0A1U7PNU5)
  6-hydroxymethyl-7,8-dihydropterin + ATP = (7,8-dihydropterin-6-yl)methyl diphosphate + AMP + H(+) [RHEA:11412]

Sub-pathway: 7,8-dihydrofolate from 2-amino-4-hydroxy-6-hydroxymethyl-7,8-dihydropteridine diphosphate and 4-aminobenzoate
Step 1 of 2: dihydropteroate synthase (EC 2.5.1.15). Genes: SAMN05428946_2991 (A0A1U7PRF1)
  (7,8-dihydropterin-6-yl)methyl diphosphate + 4-aminobenzoate = 7,8-dihydropteroate + diphosphate [RHEA:19949]

Sub-pathway: 5,6,7,8-tetrahydrofolate from 7,8-dihydrofolate
Step 1 of 1: dihydrofolate reductase (EC 1.5.1.3). Genes: SAMN05428946_1325 (A0A1U7PJ68)
  (6S)-5,6,7,8-tetrahydrofolate + NADP(+) = 7,8-dihydrofolate + NADPH + H(+) [RHEA:15009]
